MapMan bin: Multi-process regulation > circadian clock system > transcriptional CCA1 coregulator (CSU4)
Species: Trifolium pratense
Database: MapMan bin assignment (PLAZA 5.0)
Identifier: 27.1.2
Parent bin: Multi-process regulation > circadian clock system

Genes assigned to this bin (1):
- TPR.G39480
